Carbohydrate-active enzymes of one genome, by CAZy family (locus or protein name [GenBank protein]).
Glycoside Hydrolases (GH) in 14 proteins; GlycosylTransferases (GT) in 21 proteins; Polysaccharide Lyases (PL) in 1 proteins; Carbohydrate Esterases (CE) in 2 proteins; Carbohydrate-Binding Modules (CBM) in 5 proteins

GH1
  SA58113_2091 [BBD86876.1]
  SA58113_0218 [BBD85080.1]
GH13
  SA58113_1461 [BBD86299.1]
  SA58113_0411 [BBD85272.1]
GH32
  SA58113_1934 [BBD86733.1]
GH73
  SA58113_2202 [BBD86987.1]
  SA58113_0872 [BBD85713.1]
  SA58113_1717 [BBD86555.1]
  SA58113_p10015 [BBD87417.1]
  SA58113_1016 [BBD85855.1]
  SA58113_2546 [BBD87331.1]
GH170
  SA58113_0152 [BBD85014.1]
GHnc
  SA58113_2466 [BBD87251.1]
  SA58113_1993 (SceD) [BBD86787.1]
GT2
  SA58113_2573 [BBD87358.1]
  SA58113_0672 [BBD85514.1]
  SA58113_0211 [BBD85073.1]
  SA58113_0609 [BBD85451.1]
GT4
  SA58113_0999 [BBD85838.1]
  SA58113_2550 (GtfA) [BBD87335.1]
  SA58113_0518 [BBD85360.1]
  SA58113_1415 (BshA) (fragment) [BBD86253.1]
  SA58113_0091 [BBD84953.1]
  SA58113_0120 (WbuB) [BBD84982.1]
  SA58113_0519 [BBD85361.1]
GT8
  SA58113_2549 (GtfB) [BBD87334.1]
GT26
  SA58113_0605 [BBD85447.1]
GT28
  SA58113_1376 [BBD86214.1]
  SA58113_0978 [BBD85819.1]
GT51
  SA58113_1675 [BBD86513.1]
  SA58113_1407 [BBD86245.1]
  SA58113_1846 [BBD86645.1]
GT119
  SA58113_1075 [BBD85914.1]
  SA58113_1982 (RodA) [BBD86776.1]
GTnc
  SA58113_0116 [BBD84978.1]
PL8
  SA58113_2105 [BBD86890.1]
CE4
  SA58113_2574 [BBD87359.1]
CE9
  SA58113_0669 [BBD85511.1]
CBM50
  SA58113_0721 [BBD85563.1]
  SA58113_0072 [BBD84934.1]
  SA58113_1435 (EbpS) [BBD86273.1]
CBM50+CBM50
  SA58113_0633 [BBD85475.1]
CBM50+CBM50+CBM50
  SA58113_0400 [BBD85262.1]

The entry described above is Staphylococcus argenteus 58113.